Organism: Marivibrio halodurans. Proteins placed by automatic annotation (unreviewed entries).

Sub-pathway: 2-oxobutanoate from pyruvate
Step 1 of 3: (R)-citramalate synthase (EC 2.3.3.21). Genes: cimA (KAJ83_08585, A0A8J7SIH0)
  pyruvate + acetyl-CoA + H2O = (3R)-citramalate + CoA + H(+) [RHEA:19045]

Sub-pathway: L-isoleucine from 2-oxobutanoate
Step 1 of 4: acetolactate synthase (EC 2.2.1.6). Genes: KAJ83_03960 (A0A8J7V1I8), ilvN (KAJ83_03965, A0A8J7V1T5)
  2 pyruvate + H(+) = (2S)-2-acetolactate + CO2 [RHEA:25249]
Step 2 of 4: ketol-acid reductoisomerase (NADP(+)) (EC 1.1.1.86); ketol-acid reductoisomerase [NAD(P)(+)] (EC 1.1.1.383). Genes: ilvC (KAJ83_06625, A0A8J7V216)
  (2R)-2,3-dihydroxy-3-methylbutanoate + NADP(+) = (2S)-2-acetolactate + NADPH + H(+) [RHEA:22068]
  (2R,3R)-2,3-dihydroxy-3-methylpentanoate + NADP(+) = (S)-2-ethyl-2-hydroxy-3-oxobutanoate + NADPH + H(+) [RHEA:13493]
Step 3 of 4: dihydroxy-acid dehydratase (EC 4.2.1.9). Genes: ilvD (KAJ83_06975, A0A8J7RY66), ilvD (KAJ83_01440, A0A8J7V122)
  (2R,3R)-2,3-dihydroxy-3-methylpentanoate = (S)-3-methyl-2-oxopentanoate + H2O [RHEA:27694]
  (2R)-2,3-dihydroxy-3-methylbutanoate = 3-methyl-2-oxobutanoate + H2O [RHEA:24809]
Step 4 of 4: branched-chain-amino-acid transaminase (EC 2.6.1.42). Genes: ilvE (KAJ83_15720, A0A8J7V551)
  L-isoleucine + 2-oxoglutarate = (S)-3-methyl-2-oxopentanoate + L-glutamate [RHEA:24801]
  L-valine + 2-oxoglutarate = 3-methyl-2-oxobutanoate + L-glutamate [RHEA:24813]
  L-leucine + 2-oxoglutarate = 4-methyl-2-oxopentanoate + L-glutamate [RHEA:18321]

Pathway: L-isoleucine biosynthesis (amino-acid biosynthesis) in Marivibrio halodurans.
